PpGpp biosynthesis in Povalibacter uvarum

Class: Purine metabolism. Proteins placed by automatic annotation (unreviewed entries).

Sub-pathway: ppGpp from GDP
Step 1 of 1: guanosine-3',5'-bis(diphosphate) 3'-diphosphatase (EC 3.1.7.2). Genes: HNQ60_001995 (A0A841HJC3)
  guanosine 3',5'-bis(diphosphate) + H2O = GDP + diphosphate + H(+) [RHEA:14253]
